One subsystem of EMBL GEMs Marinomonas fungiae JCM 18476, a genome-scale metabolic model of Marinomonas fungiae JCM 18476: 3 reactions and 5 genes.
The model file names no subsystems; reactions are grouped by the subsystem or pathway that their identifiers have in BiGG, VMH, KEGG or MetaCyc, so a group may be only a fragment of its pathway.

- FAD + Glycerol 3-phosphate -> Dihydroxyacetone phosphate + FADH2 in the cytosol. Glycerol-3-phosphate dehydrogenase (FAD) (EC 1.1.99.5), encoded by WP_055463236.1.
- Myo-Inositol + NAD+ -> H+ + NADH + 2-Inosose in the cytosol. Inositol 2-dehydrogenase (EC 1.1.1.18), encoded by WP_055461883.1 or WP_055462189.1.
- Acetoacetate + Succinyl-CoA -> Acetoacetyl-CoA + Succinate in the cytosol. 3-oxoacid CoA-transferase (Succinyl-CoA: acetoacetate) (EC 2.8.3.5), encoded by WP_055464342.1 or WP_055464343.1 or (WP_055464342.1 and WP_055464343.1).

Subsystem: Central Metabolism